Pathway: Methane metabolism - Jeotgalibaca sp. PTS2502
KEGG pathway jep00680
Organism: Jeotgalibaca sp. PTS2502 (Prokaryotes > Bacteria > Bacilli > Jeotgalibaca)
Projected from a reference pathway through KEGG orthologs, so not all of it need apply to this organism.
Class: Metabolism > Energy metabolism

Serine biosynthesis, glycerate-3P => serine (module M00020, partly present):
1. 3-Phospho-D-glycerate => 3-Phosphonooxypyruvate. 3-Phospho-D-glycerate + NAD+ <=> 3-Phosphonooxypyruvate + NADH + H+ (R01513, EC 1.1.1.95). Catalysed by D-3-phosphoglycerate dehydrogenase / 2-oxoglutarate reductase: BW721_02030.
2. 3-Phosphonooxypyruvate => O-Phospho-L-serine. O-Phospho-L-serine + 2-Oxoglutarate <=> 3-Phosphonooxypyruvate + L-Glutamate (R04173, EC 2.6.1.52). Catalysed by phosphoserine aminotransferase: BW721_02025.
3. O-Phospho-L-serine => L-Serine. Reaction R00582. No gene is listed for this step.

Further reactions:
- Glycine => L-Serine. 5,10-Methylenetetrahydrofolate + Glycine + H2O <=> Tetrahydrofolate + L-Serine (R00945, EC 2.1.2.1). Catalysed by glycine hydroxymethyltransferase: glyA (BW721_01900).
- 2-Phospho-D-glycerate <=> Phosphoenolpyruvate. 2-Phospho-D-glycerate <=> Phosphoenolpyruvate + H2O (R00658, EC 4.2.1.11). Catalysed by enolase 1/2/3: BW721_02020.
- Acetate <=> Acetyl phosphate. ATP + Acetate <=> ADP + Acetyl phosphate (R00315, EC 2.7.2.1). Catalysed by acetate kinase: BW721_04690.
- Acetyl phosphate <=> Acetyl-CoA. Acetyl-CoA + Orthophosphate <=> CoA + Acetyl phosphate (R00230, EC 2.3.1.8). Catalysed by phosphate acetyltransferase: BW721_00905.
- D-Fructose 1,6-bisphosphate => D-Fructose 6-phosphate. D-Fructose 1,6-bisphosphate + H2O <=> D-Fructose 6-phosphate + Orthophosphate (R00762, EC 3.1.3.11). Catalysed by fructose-1,6-bisphosphatase III: BW721_02060.
- D-Fructose 6-phosphate => D-Fructose 1,6-bisphosphate. ATP + D-Fructose 6-phosphate <=> ADP + D-Fructose 1,6-bisphosphate (R00756, EC 2.7.1.11). Catalysed by 6-phosphofructokinase 1: BW721_03860.
- L-Serine => 5,10-Methylenetetrahydromethanopterin. L-Serine + 5,6,7,8-Tetrahydromethanopterin <=> 5,10-Methylenetetrahydromethanopterin + Glycine + H2O (R09099, EC 2.1.2.1). Catalysed by glycine hydroxymethyltransferase: glyA.
- 2-Phospho-D-glycerate <=> 3-Phospho-D-glycerate (R01518, EC 5.4.2.12). Catalysed by 2,3-bisphosphoglycerate-independent phosphoglycerate mutase: BW721_02015.
